Organism: Solanum lycopersicum
Source: MapMan bin assignment (MapMan store resource 539)

Genes assigned to this bin (3):
- LOC101268084 (uncharacterized LOC101268084)
- LOC101246094 (chaperone protein dnaJ A7A, chloroplastic-like)
- LOC101249164 (uncharacterized LOC101249164)

MapMan bin: Protein homeostasis > protein quality control > plastidial Hsp70 chaperone system > co-chaperone (Hsp40)
Identifier: 19.1.4.2
Parent bin: Protein homeostasis > protein quality control > plastidial Hsp70 chaperone system
